Phospholipid metabolism in Marinitoga piezophila KA3

Class: Lipid metabolism. Proteins placed by automatic annotation (unreviewed entries).

Member: acyl phosphate:glycerol-3-phosphate acyltransferase (EC 2.3.1.275). Genes: plsY (Marpi_0663, H2J640)
  an acyl phosphate + sn-glycerol 3-phosphate = a 1-acyl-sn-glycero-3-phosphate + phosphate [RHEA:34075]
Member: phosphate acyltransferase (EC 2.3.1.274). Genes: plsX (Marpi_1641, H2J513)
  a fatty acyl-[ACP] + phosphate = an acyl phosphate + holo-[ACP] [RHEA:42292]
